Organism: Mediterraneibacter butyricigenes. Proteins placed by automatic annotation (unreviewed entries).

Sub-pathway: CoA from (R)-pantothenate
Step 1 of 5: pantothenate kinase (EC 2.7.1.33). Genes: coaX (KGMB01110_19110, A0A391P1Y7)
  (R)-pantothenate + ATP = (R)-4'-phosphopantothenate + ADP + H(+) [RHEA:16373]
Step 4 of 5: pantetheine-phosphate adenylyltransferase (EC 2.7.7.3). Genes: coaD (KGMB01110_01070, A0A391NX90)
  (R)-4'-phosphopantetheine + ATP + H(+) = 3'-dephospho-CoA + diphosphate [RHEA:19801]
Step 5 of 5: dephospho-CoA kinase (EC 2.7.1.24). Genes: coaE (KGMB01110_28650, A0A391PEY9)
  3'-dephospho-CoA + ATP = ADP + CoA + H(+) [RHEA:18245]

Pathway: coenzyme A biosynthesis (cofactor biosynthesis) in Mediterraneibacter butyricigenes.
